2060068.4 (emmamglass/ProbioticsAndWomensHealth), a genome-scale metabolic model of Chimaeribacter coloradensis: subsystems with one or two reactions
The model file names no subsystems; reactions are grouped by the subsystem or pathway that their identifiers have in BiGG, VMH, KEGG or MetaCyc, so a group may be only a fragment of its pathway.
Gene identifiers with a prefix, such as serm:CLM71_21305, appear to be sequence matches in KEGG and can belong to other species.

Carbon fixation pathways in prokaryotes
1. Propanoyl-Coa:Nadp+ 2-Oxidoreductase, Nucleus, EC 1.3.1.-, 1.3.1.84
   NADP + Propionyl-CoA <-> NADPH + Acrylyl-CoA + H+  (cytosol)
   Genes: serm:CLM71_21305

enterobacterial common antigen biosynthesis
1. Udp-N-Acetyl-D-Glucosamine:Undecaprenyl-Phosphate N-Acetyl-D-Glucosamine Phosphotransferase, EC 2.7.8.33
   UDP-N-acetylglucosamine + Undecaprenylphosphate <-> Undecaprenyl diphospho N-acetyl-glucosamine + UMP  (cytosol)
   Genes: dti:Desti_2538 or yel:LC20_05074 or gur:Gura_3046

superpathway of cytosolic glycolysis (plants), pyruvate dehydrogenase and TCA cycle
1. 2-Oxoglutarate dehydrogenase complex, EC 1.2.1.M9, 1.2.4.2, 1.8.1.4
   CoA + 2-Oxoglutarate + NAD <-> Succinyl-CoA + NADH + CO2  (cytosol)
   Genes: yrb:UGYR_15495 or sof:NCTC11214_02609 or smac:SMDB11_0510 or srr:SerAS9_4871

trehalose degradation I (low osmolarity)
1. R06113, EC 3.2.1.122, 3.2.1.93
   H2O + Trehalose 6-phosphate <-> beta-D-Glucose + beta-D-Glucose 6-phosphate  (cytosol)
   Genes: ebf:D782_0017 or eame:GXP68_18990

Steroid hormone biosynthesis
1. Estrone 3-sulfate sulfohydrolase, EC 3.1.6.1, 3.1.6.2
   Estrone 3-sulfate + H2O -> Estrone + Sulfate + H+  (cytosol)
   Genes: pcay:FRD00_07775 or eda:GWR55_15335 or vir:X953_15095

Synthesis and degradation of ketone bodies
1. Hydroxymethylglutaryl Coenzyme A Lyase, EC 4.1.3.4
   HMG-CoA -> Acetoacetate + Acetyl-CoA  (cytosol)
   Genes: sagu:CDO87_23420 or acc:BDGL_001217
2. 3-Hydroxybutanoate:Nad+ Oxidoreductase, Glyoxysome, EC 1.1.1.30
   (R)-3-Hydroxybutanoate + NAD <-> NADH + H+ + Acetoacetate  (cytosol)
   Genes: myv:G155_01885

Caprolactam degradation
1. epsilon-Caprolactone lactonohydrolase, EC 3.1.1.-, 3.1.1.17
   2-Oxepanone + H2O -> 6-Hydroxyhexanoate + H+  (cytosol)
   Genes: por:APT59_14450 or brk:CWS35_14895 or kphy:AOZ06_24390 or lmoi:VV02_16325 or dsu:Dsui_1821 or lmoi:VV02_08280
2. N-cyclohexylformamide hydro-lyase, EC 4.2.1.103
   N-Cyclohexylformamide + H+ <-> Cyclohexyl isocyanide + H2O  (cytosol)
   Genes: pstg:E8M01_19930 or bgm:CAL15_04620 or dko:I596_3290 or pmeg:FNZ07_18000 or aey:CDG81_22735 or pcp:JM49_10390

Naphthalene degradation
1. Alcohol:Nad+ Oxidoreductase, EC 1.1.1.1
   (2-Naphthyl)methanol + NAD <-> 2-Naphthaldehyde + NADH + H+  (cytosol)
   Genes: ddl:Desdi_2924 or eame:GXP68_17975 or smac:SMDB11_0823 or trb:HB776_05105 or xom:XOO1325 or lbq:CKQ53_14550 or sply:Q5A_014100 or tmo:TMO_b0416 or sli:Slin_4200 or reh:H16_B1699 or efq:DR75_2149 or rei:IE4771_CH02086
2. 1-Hydroxymethylnaphthalene:Nad+ Oxidoreductase, EC 1.1.1.1
   1-Naphthalenemethanol + NAD <-> 1-Naphthaldehyde + NADH + H+  (cytosol)
   Genes: ddl:Desdi_2924 or eame:GXP68_17975 or smac:SMDB11_0823 or trb:HB776_05105 or xom:XOO1325 or lbq:CKQ53_14550 or sply:Q5A_014100 or tmo:TMO_b0416 or sli:Slin_4200 or reh:H16_B1699 or efq:DR75_2149 or rei:IE4771_CH02086

Retinol metabolism
1. Retinol Dehydrogenase, EC 1.1.1.1, 1.1.1.105
   Retinol + NAD <-> Retinal + NADH + H+  (cytosol)
   Genes: ddl:Desdi_2924 or paru:CYR75_05220 or eame:GXP68_17975 or smac:SMDB11_0823 or trb:HB776_05105 or xom:XOO1325 or lbq:CKQ53_14550 or tmo:TMO_b0416 or sli:Slin_4200 or reh:H16_B1699 or efq:DR75_2149 or rei:IE4771_CH02086

N-Glycan biosynthesis
1. GDPmannose:dolichyl-phosphate O-beta-D-mannosyltransferase, EC 2.4.1.83
   GDP-mannose + Dolichyl phosphate + H+ <-> Dolichyl phosphate D-mannose + GDP  (cytosol)
   Genes: nsr:NS506_07821

unsaturated, even numbered fatty acid beta-oxidation
1. Atech2, EC 4.2.1.119, 4.2.1.17, 4.2.1.55
   3-Hydroxybutanoyl-CoA <-> H2O + Crotonyl-CoA  (cytosol)
   Genes: dex:HWD60_13890

cyanate degradation
1. Carbonic acid hydro-lyase, EC 4.2.1.1
   H2CO3 + H+ <-> H2O + CO2  (cytosol)
   Genes: dey:HYN24_00520 or sur:STAUR_2177 or sfw:WN53_02775 or smaf:D781_0282 or azq:G3580_02265 or raq:Rahaq2_4128 or asip:AQUSIP_11000 or scn:Solca_1877 or aza:AZKH_0511

lactose degradation II
1. 3-Ketolactose Hydrolase, EC 3.2.1.23
   3-Ketolactose + H2O <-> 3-Keto-beta-D-galactose + beta-D-Glucose  (cytosol)
   Genes: grc:GI584_08315 or raa:Q7S_17720

pyruvate fermentation to acetate and lactate I
1. Pyruvate Dehydrogenase, EC 1.2.1.-, 1.2.1.M10, 1.2.4.1
   NAD + CoA + Pyruvate <-> NADH + CO2 + Acetyl-CoA  (cytosol)
   Genes: sof:NCTC11214_02609 or smar:SM39_3606 or eame:GXP68_17320 or srr:SerAS9_4871

ribose phosphorylation
1. D-Ribose Pyranase, EC 5.-.-.-, 5.4.99.-, 5.4.99.62
   Ribose <-> beta-D-Ribofuranose  (cytosol)
   Genes: sfj:SAMEA4384070_4826

molybdenum cofactor biosynthesis
1. ATP:molybdopterin adenylyltransferase, EC 2.7.7.75
   Molybdopterin + ATP <-> 5'-O-{[({[(5aR,8R,9aR)-2-amino-4-oxo-6-sulfanyl-7-sulfido-3,5,5a,8,9a,10-hexahydro-4H-pyrano[3,2-g]pteridin-8-yl]methoxy}phosphinato)oxy]phosphinato}adenosine + PPi  (cytosol)
   Genes: sfw:WN53_16045 or rpne:NCTC8284_03738 or bgj:AWC36_22395
2. Adenylyl-Molybdopterin:Molybdate Molybdate Transferase (Amp-Forming), EC 2.10.1.1
   Molybdate + 5'-O-{[({[(5aR,8R,9aR)-2-amino-4-oxo-6-sulfanyl-7-sulfido-3,5,5a,8,9a,10-hexahydro-4H-pyrano[3,2-g]pteridin-8-yl]methoxy}phosphinato)oxy]phosphinato}adenosine + H+ <-> Mo-molybdopterin + H2O + AMP  (cytosol)
   Genes: iva:Isova_2221 or jaz:YQ44_04480 or lxl:KDY119_02433 or avr:B565_1061 or aai:AARI_04680 or sfo:Z042_20935

Primary bile acid biosynthesis
1. 3alpha,7alpha-dihydroxy-5beta-cholestanoyl-CoA 25-epimerase, EC 5.1.99.4
   (25R)-3alpha,7alpha-Dihydroxy-5beta-cholestanoyl-CoA <-> (25S)-3alpha,7alpha-Dihydroxy-5beta-cholestanoyl-CoA  (cytosol)
   Genes: abs:AZOBR_70037
2. 3alpha,7alpha,12alpha-trihydroxy-5beta-cholestan-26-oyl-CoA25-epimerase, EC 5.1.99.4
   (25R)-3alpha,7alpha,12alpha-Trihydroxy-5beta-cholestan-26-oyl-CoA <-> (25S)-3alpha,7alpha,12alpha-Trihydroxy-5beta-cholestan-26-oyl-CoA  (cytosol)
   Genes: abs:AZOBR_70037

superpathway of seleno-compound metabolism
1. O3-Acetyl-L-serine acetate-lyase (adding hydrogen sulfide), EC 2.5.1.47
   Selenide + O-Acetyl-L-serine <-> Selenocysteine + Acetate  (cytosol)
   Genes: sply:Q5A_005020 or pfla:Pflav_073950 or rox:BV494_00795

Glycosphingolipid biosynthesis - ganglio series
1. N-Acetyl-D-galactosaminyl-(N-acetylneuraminyl)-D-galactosyl-D- glucosylceramide N-acetylhexosaminohydrolase, EC 3.2.1.52
   GM2 + H2O <-> N-Acetyl-beta-D-galactosamine + GM3  (cytosol)
   Genes: serf:L085_01690 or gdj:Gdia_1396 or mrub:DEO27_011505 or gqu:AWC35_05540

Penicillin and cephalosporin biosynthesis
1. Penicillin amidohydrolase, EC 3.5.1.11
   Penam + H2O <-> 6-Aminopenicillanate + Carboxylic acid  (cytosol)
   Genes: sfi:SFUL_2896
2. N-(5-Amino-5-Carboxypentanoyl)-L-Cysteinyl-D-Valine Synthase, EC 6.3.2.26
   L-Valine + H2O + 3 ATP + L-Cysteine + L-2-Aminoadipate -> ACV + 3 PPi + 3 AMP + 6 H+  (cytosol)
   Genes: sct:SCAT_5684

beta-alanine biosynthesis II
1. Propionate--Coa Ligase, EC 6.2.1.1, 6.2.1.17
   ATP + CoA + Propionate -> PPi + AMP + H+ + Propionyl-CoA  (cytosol)
   Genes: msv:Mesil_1587 or rah:Rahaq_0385 or lok:Loa_02491

Biosynthesis of ansamycins
1. 1-deoxy-1-imino-D-erythrose 4-phosphate synthase, EC 2.2.1.1
   Aminofructose 6-phosphate + ribose-5-phosphate <-> Iminoerythrose 4-phosphate + Sedoheptulose7-phosphate  (cytosol)
   Genes: ype:YPO0926 or kpe:KPK_3743 or bgj:AWC36_04305 or apv:Apar_0129 or rtg:NCTC13098_01037 or eclx:LI66_17335

Clavulanic acid biosynthesis
1. clavulanate:NADP+ oxidoreductase
   Clavulanate-9-aldehyde + NADPH + H+ <-> Clavulanate + NADP  (cytosol)
   Genes: svi:Svir_33490

D-Alanine metabolism
1. ALAR, EC 5.1.1.1
   L-Alanine <-> D-Alanine  (cytosol)
   Genes: rrs:RoseRS_2559 or ssur:ATE40_018640 or gqu:AWC35_00300
2. ALAALAr, EC 6.3.2.4
   ATP + 2 D-Alanine -> Ala-Ala + ADP + Phosphate + H+  (cytosol)
   Genes: sfj:SAMEA4384070_0787 or gme:Gmet_0415 or pacr:FXN63_26615 or salv:SALWKB2_1670

Kdo transfer to lipid IVA III (Chlamydia)
1. Cmp-3-Deoxy-D-Manno-Oct-2-Ulosonate:(Kdo)2-Lipid Iva 3-Deoxy-D-Manno-Oct-2-Ulosonate Transferase [(2->8) Glycosidic Bond-Forming], EC 2.4.99.14
   CMP-KDO + kdo2-lipid iva <-> Kdo3-lipid IVA + CMP + H+  (cytosol)
   Genes: smaf:D781_4501 or hor:Hore_18890 or hhl:Halha_2401

Tetracycline biosynthesis
1. 6-methylpretetramide,NADPH:oxygen oxidoreductase (4-hydroxylating), EC 1.14.-.-, 1.14.13.232
   6-Methylpretetramide + NADPH + O2 + H+ -> 4-Hydroxy-6-methylpretetramide + H2O + NADP  (cytosol)
   Genes: ag:AAZ78329

citrate lyase activation
1. Atp:3'-Dephospho-Coa 5-Triphosphoribosyltransferase, EC 2.4.2.52, 2.7.8.25
   ATP + Dephospho-CoA <-> 2'-(5''-triphosphoribosyl)-3'-dephospho-CoA + Adenine  (cytosol)
   Genes: auh:AWM75_07060

Phosphonate and phosphinate metabolism
1. CTP:choline-phosphate cytidylyltransferase, EC 2.7.7.15
   2-Trimethylaminoethylphosphonate + CTP <-> CMP-2-trimethylaminoethylphosphonate + PPi + H+  (cytosol)
   Genes: amu:Amuc_1747
2. acetyl-CoA:demethylphosphinothricin N-acetyltransferase, EC 2.3.1.-, 2.3.1.183
   Demethylphosphinothricin + Acetyl-CoA <-> N-Adpt + CoA + H+  (cytosol)
   Genes: strc:AA958_19955 or ag:CAA35093

Ethylbenzene degradation
1. R05506, EC 2.3.1.-, 2.3.1.16
   Benzoyl acetyl-CoA + CoA <-> Benzoyl-CoA + Acetyl-CoA  (cytosol)
   Genes: sfw:WN53_09775 or sry:M621_15510 or ssur:ATE40_014055

glycerol degradation V
1. Phosphoenolpyruvate:glycerone phosphotransferase, EC 2.7.1.121
   Phosphoenolpyruvate + Glycerone -> Pyruvate + Glycerone-phosphate  (cytosol)
   Genes: lxx:Lxx09890 or smaf:D781_4001 or lxl:KDY119_01360

superpathway of (Kdo)2-lipid A biosynthesis
1. D-Arabinose-5-Phosphate Aldose-Ketose-Isomerase, EC 5.3.1.13
   D-Ribulose5-phosphate <-> D-Arabinose5-phosphate  (cytosol)
   Genes: slt:Slit_0441 or panp:PSNIH2_09785 or cem:LH23_02945 or esz:FEM44_05765

Aminoacyl-tRNA biosynthesis
1. Glu-Trna(Gln):L-Glutamine Amido-Ligase(Adp-Forming), EC 6.3.5.7
   Glu-tRNA(Gln) + H2O + ATP + L-Glutamine <-> Gln-tRNA(Gln) + ADP + Phosphate + L-Glutamate + H+  (cytosol)
   Genes: pam:PANA_1589
2. Asp-tRNA(Asn):L-glutamine amido-ligase (ADP-forming), EC 6.3.5.6
   Asn-tRNA(Asn) + ADP + Phosphate + L-Glutamate + 2 H+ <-> Asp-tRNA(Asn) + H2O + ATP + L-Glutamine  (cytosol)
   Genes: pam:PANA_1589

L-lysine biosynthesis I
1. L-Aspartate-4-Semialdehyde Hydro-Lyase (Adding Pyruvate And Cyclizing), EC 4.2.1.52
   Pyruvate + L-Aspartate4-semialdehyde -> Dihydrodipicolinate + 2 H2O + H+  (cytosol)

oleoresin monoterpene volatiles biosynthesis
1. (-)-Beta-Phellandrene Synthase, EC 4.2.3.52
   Geranyldiphosphate -> (-)-beta-Phellandrene + PPi + H+  (cytosol)

iron reduction and absorption
1. RXN-9458.ce
   2 Fe2+ [extracellular] <-> 2 Fe2+ [cytosol]

nitrate reduction I (denitrification)
1. Trans-Rxn0-239.Cp
   Nitrite [extracellular] + Nitrate [extracellular] <-> Nitrite [cytosol] + Nitrate [cytosol]

rubber biosynthesis
1. Farnesyl Diphosphate:Isopentenyl Diphosphate Farnesyl Cistransferase, EC 2.5.1.-
   Isopentenyldiphosphate + Farnesyldiphosphate -> trans,trans,cis-Geranylgeranyl diphosphate + PPi + H+  (cytosol)

L-methionine biosynthesis IV (archaea)
1. rxn41427_c, EC 2.8.1.m
   2 Reduced-ferredoxins + 3 H+ + H2S + L-Aspartate4-semialdehyde <-> 2 Oxidized-ferredoxins + H2O + Homocysteine  (cytosol)

assimilatory sulfate reduction II
1. SULFITE-REDUCTASE-FERREDOXIN-RXN, EC 1.8.7.1
   3 H2O + H2S + 6 Oxidized-ferredoxins <-> 6 H+ + Sulfite + 6 Reduced-ferredoxins  (cytosol)

poly(ribitol phosphate) wall teichoic acid biosynthesis I (B. subtilis)
1. Udp-N-Acetyl-D-Mannosamine:N-Acetyl-Beta-D-Glucosaminyldiphosphoundecaprenol Beta-1,4-N-Acetylmannosaminyltransferase, EC 2.4.1.187
   Undecaprenyl diphospho N-acetyl-glucosamine + UDP-N-acetyl-D-mannosamine <-> N-Acetyl-beta-D-mannosaminyl-1,4-N-acetyl-D- glucosaminyldiphosphoundecaprenol + UDP  (cytosol)

9-decynoate biosynthesis
1. acyl-[acyl-carrier-protein] synthetase  (n-C10:0), EC 6.2.1.20
   Decanoate + ATP + ACP <-> PPi + AMP + H+ + Decanoyl-ACP  (cytosol)

C4 photosynthetic carbon assimilation cycle, NAD-ME type
1. L-aspartate transport via diffusion (extracellular to periplasm)
   L-Aspartate [extracellular] <-> L-Aspartate [cytosol]